# Secondary metabolism > terpenoids > carotenoid biosynthesis > xanthophylls > carotenoid hydroxylase activities > carotenoid hydroxylase

Organism: Triticum dicoccoides
Source: MapMan bin assignment (PLAZA 5.0)

Genes assigned to this bin (2):
- LOC119322746 (cytochrome P450 97B2, chloroplastic-like)
- LOC119316352 (cytochrome P450 97B2, chloroplastic-like)

Identifier: 9.1.6.2.1.4
Parent bin: Secondary metabolism > terpenoids > carotenoid biosynthesis > xanthophylls > carotenoid hydroxylase activities
